Organism: Corynebacterium poyangense. Proteins placed by automatic annotation (unreviewed entries).

Sub-pathway: 2-oxobutanoate from L-threonine
Step 1 of 1: threonine ammonia-lyase (EC 4.3.1.19). Genes: ilvA (GP475_07720, A0A7H0SPR3)
  L-threonine = 2-oxobutanoate + NH4(+) [RHEA:22108]

Sub-pathway: L-isoleucine from 2-oxobutanoate
Step 1 of 4: acetolactate synthase (EC 2.2.1.6). Genes: GP475_05150 (A0A7H0SNH6), ilvN (GP475_05155, A0A7H0SNH7), GP475_08550 (A0A7H0SQ55), GP475_11195 (A0A7H0SRG0)
  2 pyruvate + H(+) = (2S)-2-acetolactate + CO2 [RHEA:25249]
Step 2 of 4: ketol-acid reductoisomerase (NADP(+)) (EC 1.1.1.86); ketol-acid reductoisomerase [NAD(P)(+)] (EC 1.1.1.383). Genes: ilvC (GP475_05160, A0A7H0SNH8)
  (2R)-2,3-dihydroxy-3-methylbutanoate + NADP(+) = (2S)-2-acetolactate + NADPH + H(+) [RHEA:22068]
  (2R,3R)-2,3-dihydroxy-3-methylpentanoate + NADP(+) = (S)-2-ethyl-2-hydroxy-3-oxobutanoate + NADPH + H(+) [RHEA:13493]
Step 3 of 4: dihydroxy-acid dehydratase (EC 4.2.1.9). Genes: ilvD (GP475_05135, A0A7H0SNH3)
  (2R)-2,3-dihydroxy-3-methylbutanoate = 3-methyl-2-oxobutanoate + H2O [RHEA:24809]
  (2R,3R)-2,3-dihydroxy-3-methylpentanoate = (S)-3-methyl-2-oxopentanoate + H2O [RHEA:27694]
Step 4 of 4: branched-chain-amino-acid transaminase (EC 2.6.1.42). Genes: GP475_08010 (A0A7H0SPW4)
  L-leucine + 2-oxoglutarate = 4-methyl-2-oxopentanoate + L-glutamate [RHEA:18321]
  L-valine + 2-oxoglutarate = 3-methyl-2-oxobutanoate + L-glutamate [RHEA:24813]
  L-isoleucine + 2-oxoglutarate = (S)-3-methyl-2-oxopentanoate + L-glutamate [RHEA:24801]

Pathway: L-isoleucine biosynthesis (amino-acid biosynthesis) in Corynebacterium poyangense.
